Pathway: Motor proteins - Australozyma saopauloensis
KEGG pathway asau04814
Organism: Australozyma saopauloensis (Eukaryotes > Fungi > Ascomycetes > Pichiomycetes)
Derived from the reference map by orthology, which does not show that the pathway is active here.
Class: Cellular Processes > Cell motility

[Genes]
- TUB1 (88174215): tubulin alpha [K07374]
- TUB2 (88172217): tubulin beta [K07375]
- MYO1 (88175314): myosin heavy chain 9/10/11/14 [K10352]
- ACT1 (88175631): actin, other eukaryote [K10355]
- MYO5 (88173569): myosin I [K10356]
- MYO2 (88175638): myosin V [K10357]
- PUMCH_003582 (88174645): F-actin-capping protein subunit alpha [K10364]
- PUMCH_000603 (88171672): F-actin-capping protein subunit beta [K10365]
- TUB4 (88175356): tubulin gamma [K10389]
- KIP4 (88172900): kinesin family member 5 (plus-end-directed kinesin ATPase) [K10396; EC 5.6.1.3]
- KIP1 (88172664): kinesin family member 11 [K10398]
- KIP3 (88171266): kinesin family member 18A [K10401]
- KAR3 (88173350): kinesin family member C1 (minus-end-directed kinesin ATPase) [K10405; EC 5.6.1.4]
- DYN1 (88175603): dynein cytoplasmic 1 heavy chain [K10413]
- PUMCH_004667 (88175727): dynactin 4 [K10426]
- PUMCH_004609 (88175669): dynactin 5 [K10427]
- KIP2 (88174977): centromeric protein E [K11498]
- ARP1 (88174041): centractin [K16575]
